Pathway: Folate biosynthesis - Thermanaerosceptrum fracticalcis
KEGG pathway tfr00790
Organism: Thermanaerosceptrum fracticalcis (Prokaryotes > Bacteria > Clostridia > Thermanaerosceptrum)
Genes are placed on KEGG's reference pathway by orthology. The organism may not use every step.
Class: Metabolism > Metabolism of cofactors and vitamins

Tetrahydrofolate biosynthesis, GTP => THF (module M00126, partly present):
1) GTP => Formamidopyrimidine nucleoside triphosphate. GTP + H2O <=> Formamidopyrimidine nucleoside triphosphate (R00428, EC 3.5.4.16). Catalysed by GTP cyclohydrolase IA: folE (BR63_05385).
2) Formamidopyrimidine nucleoside triphosphate => 2,5-Diaminopyrimidine nucleoside triphosphate. Formamidopyrimidine nucleoside triphosphate + H2O <=> 2,5-Diaminopyrimidine nucleoside triphosphate + Formate (R05046, EC 3.5.4.16). Catalysed by GTP cyclohydrolase IA: folE.
3) 2,5-Diaminopyrimidine nucleoside triphosphate <=> 2,5-Diamino-6-(5'-triphosphoryl-3',4'-trihydroxy-2'-oxopentyl)-amino-4-oxopyrimidine (R05048, EC 3.5.4.16). Catalysed by GTP cyclohydrolase IA: folE.
4) 2,5-Diamino-6-(5'-triphosphoryl-3',4'-trihydroxy-2'-oxopentyl)-amino-4-oxopyrimidine => 7,8-Dihydroneopterin 3'-triphosphate. 7,8-Dihydroneopterin 3'-triphosphate + H2O <=> 2,5-Diamino-6-(5'-triphosphoryl-3',4'-trihydroxy-2'-oxopentyl)-amino-4-oxopyrimidine (R04639, EC 3.5.4.16). Catalysed by GTP cyclohydrolase IA: folE.
5) 7,8-Dihydroneopterin 3'-triphosphate => Dihydroneopterin phosphate. Reaction R04638. No gene is listed for this step.
6) Dihydroneopterin phosphate => 7,8-Dihydroneopterin. Reaction R04621. No gene is listed for this step.
7) 7,8-Dihydroneopterin => 6-(Hydroxymethyl)-7,8-dihydropterin. 7,8-Dihydroneopterin <=> Glycolaldehyde + 6-(Hydroxymethyl)-7,8-dihydropterin (R03504, EC 4.1.2.25). Catalysed by 7,8-dihydroneopterin aldolase/epimerase/oxygenase: folB (BR63_14530).
8) 6-(Hydroxymethyl)-7,8-dihydropterin => 6-Hydroxymethyl-7,8-dihydropterin diphosphate. ATP + 6-(Hydroxymethyl)-7,8-dihydropterin <=> AMP + 6-Hydroxymethyl-7,8-dihydropterin diphosphate (R03503, EC 2.7.6.3). Catalysed by 2-amino-4-hydroxy-6-hydroxymethyldihydropteridine diphosphokinase: folK (BR63_14535).
9) From the product of step 7: 6-(Hydroxymethyl)-7,8-dihydropterin => Dihydropteroate. 6-(Hydroxymethyl)-7,8-dihydropterin + 4-Aminobenzoate <=> Dihydropteroate + H2O (R03066, EC 2.5.1.15). Catalysed by dihydropteroate synthase: folP (BR63_14525).
10) From the product of step 8: 6-Hydroxymethyl-7,8-dihydropterin diphosphate => Dihydropteroate. 6-Hydroxymethyl-7,8-dihydropterin diphosphate + 4-Aminobenzoate <=> Diphosphate + Dihydropteroate (R03067, EC 2.5.1.15). Catalysed by dihydropteroate synthase: folP.
11) Dihydropteroate => Dihydrofolate. ATP + Dihydropteroate + L-Glutamate <=> ADP + Orthophosphate + Dihydrofolate (R02237, EC 6.3.2.12, 6.3.2.17). Catalysed by dihydrofolate synthase / folylpolyglutamate synthase: BR63_15580.
12) Dihydrofolate <=> Tetrahydrofolate. Reaction R00936 or R00939. No gene is listed for this step.

Molybdenum cofactor biosynthesis, GTP => molybdenum cofactor (module M00880, partly present):
1) GTP => (8S)-3',8-Cyclo-7,8-dihydroguanosine 5'-triphosphate. GTP + S-Adenosyl-L-methionine + Reduced acceptor <=> (8S)-3',8-Cyclo-7,8-dihydroguanosine 5'-triphosphate + 5'-Deoxyadenosine + L-Methionine + Acceptor (R09394, EC 4.1.99.22). Catalysed by GTP 3',8-cyclase: moaA (BR63_07765).
2) (8S)-3',8-Cyclo-7,8-dihydroguanosine 5'-triphosphate => Precursor Z. (8S)-3',8-Cyclo-7,8-dihydroguanosine 5'-triphosphate + H2O <=> Precursor Z + Diphosphate (R11372, EC 4.6.1.17). Catalysed by cyclic pyranopterin monophosphate synthase: moaC (BR63_07760).
3) Precursor Z => Molybdopterin. Reaction R09395. No gene is listed for this step.
4) Molybdopterin => Adenylated molybdopterin. ATP + Molybdopterin <=> Diphosphate + Adenylated molybdopterin (R09726, EC 2.7.7.75). Catalysed by molybdopterin adenylyltransferase: BR63_07755.
5) Adenylated molybdopterin => Molybdoenzyme molybdenum cofactor. Adenylated molybdopterin + Molybdate <=> Molybdoenzyme molybdenum cofactor + AMP + H2O (R09735, EC 2.10.1.1). Catalysed by molybdopterin molybdotransferase: BR63_07780, BR63_07785.

Further reactions:
GTP => 2,5-Diamino-6-(5-phospho-D-ribosylamino)pyrimidin-4(3H)-one. GTP + 4 H2O <=> Formate + 2,5-Diamino-6-(5-phospho-D-ribosylamino)pyrimidin-4(3H)-one + 2 Orthophosphate (R00425, EC 3.5.4.25). Catalysed by 3,4-dihydroxy 2-butanone 4-phosphate synthase / GTP cyclohydrolase II: BR63_14220.
7,8-Dihydroneopterin => 7,8-Dihydroxanthopterin. 7,8-Dihydroneopterin + Oxygen <=> 7,8-Dihydroxanthopterin + Formate + Glycolaldehyde (R11037, EC 1.13.11.81). Catalysed by 7,8-dihydroneopterin aldolase/epimerase/oxygenase: folB.
7,8-Dihydroneopterin <=> 7,8-Dihydromonapterin (R11073, EC 5.1.99.8). Catalysed by 7,8-dihydroneopterin aldolase/epimerase/oxygenase: folB.
4-(beta-D-Ribofuranosyl)aniline 5'-phosphate + 6-Hydroxymethyl-7,8-dihydropterin diphosphate => N-[(7,8-Dihydropterin-6-yl)methyl]-4-(beta-D-ribofuranosyl)aniline 5'-phosphate. 6-Hydroxymethyl-7,8-dihydropterin diphosphate + 4-(beta-D-Ribofuranosyl)aniline 5'-phosphate <=> N-[(7,8-Dihydropterin-6-yl)methyl]-4-(beta-D-ribofuranosyl)aniline 5'-phosphate + Diphosphate (R10339, EC 2.5.1.105). Catalysed by 7,8-dihydropterin-6-yl-methyl-4-(beta-D-ribofuranosyl)aminobenzene 5'-phosphate synthase: BR63_07805.
Tetrahydrofolate <=> THF-L-glutamate. ATP + Tetrahydrofolate + L-Glutamate <=> ADP + Orthophosphate + THF-L-glutamate (R00942, EC 6.3.2.17). Catalysed by dihydrofolate synthase / folylpolyglutamate synthase: BR63_15580.
Molybdoenzyme molybdenum cofactor => Guanylyl molybdenum cofactor. Molybdoenzyme molybdenum cofactor + GTP <=> Guanylyl molybdenum cofactor + Diphosphate (R11581, EC 2.7.7.77). Catalysed by molybdenum cofactor guanylyltransferase: BR63_10225.
Molybdoenzyme molybdenum cofactor => Cytidylyl molybdenum cofactor. Molybdoenzyme molybdenum cofactor + CTP <=> Cytidylyl molybdenum cofactor + Diphosphate (R11582, EC 2.7.7.76). Catalysed by molybdenum cofactor cytidylyltransferase: BR63_09295.
Chorismate => 4-Amino-4-deoxychorismate. Chorismate + L-Glutamine <=> 4-Amino-4-deoxychorismate + L-Glutamate (R01716, EC 2.6.1.85). Catalysed by para-aminobenzoate synthetase component II: BR63_14145; para-aminobenzoate synthetase component I: pabB (BR63_14150).
THF-polyglutamate <=> THF-polyglutamate. ATP + THF-polyglutamate(n) + L-Glutamate <=> ADP + Orthophosphate + THF-polyglutamate(n+1) (R04241, EC 6.3.2.17). Catalysed by dihydrofolate synthase / folylpolyglutamate synthase: BR63_15580.
